Porphyrin metabolism - Cricetulus griseus (Chinese hamster)
KEGG pathway cge00860
Organism: Cricetulus griseus (Chinese hamster) (Eukaryotes > Animals > Mammals > Rodents)
Derived from the reference map by orthology, which does not show that the pathway is active here.
Class: Metabolism > Metabolism of cofactors and vitamins

Porphyrins are a group of chemical compounds with the backbone ring structure consisting of four linked pyrrole units. Metal complexes of porphyrins, as well as those of corrinoids with the one-carbon shorter ring structure, play important biological roles. They include iron-containing heme, magnesium-containing chlorophyll, nickel-containing coenzyme F430 and cobalt-containing cobamide (such as vitamin B12 coenzyme) as shown in this map.

Heme biosynthesis, animals and fungi, glycine => heme (module M00868, complete in this genome):
Step 1: Glycine => 5-Aminolevulinate. Succinyl-CoA + Glycine <=> 5-Aminolevulinate + CoA + CO2 (R00830, EC 2.3.1.37). Catalysed by 5-aminolevulinate synthase: Alas2 (100753315), Alas1 (100766370).
Step 2: 5-Aminolevulinate => Porphobilinogen. 2 5-Aminolevulinate <=> Porphobilinogen + 2 H2O (R00036, EC 4.2.1.24). Catalysed by porphobilinogen synthase: Alad (100752314).
Step 3: Porphobilinogen => Hydroxymethylbilane. 4 Porphobilinogen + H2O <=> Hydroxymethylbilane + 4 Ammonia (R00084, EC 2.5.1.61). Catalysed by hydroxymethylbilane synthase: Hmbs (100757819).
Step 4: Hydroxymethylbilane => Uroporphyrinogen III. Hydroxymethylbilane <=> Uroporphyrinogen III + H2O (R03165, EC 4.2.1.75). Catalysed by uroporphyrinogen-III synthase: Uros (100757472).
Step 5: Uroporphyrinogen III => Coproporphyrinogen III. Uroporphyrinogen III <=> Coproporphyrinogen III + 4 CO2 (R03197, EC 4.1.1.37). Catalysed by uroporphyrinogen decarboxylase: Urod (100753284).
Step 6: Coproporphyrinogen III => Protoporphyrinogen IX. Coproporphyrinogen III + Oxygen <=> Protoporphyrinogen IX + 2 CO2 + 2 H2O (R03220, EC 1.3.3.3). Catalysed by coproporphyrinogen III oxidase: Cpox (100772187).
Step 7: Protoporphyrinogen IX => Protoporphyrin. Protoporphyrinogen IX + 3 Oxygen <=> Protoporphyrin + 3 Hydrogen peroxide (R03222, EC 1.3.3.4). Catalysed by protoporphyrinogen/coproporphyrinogen III oxidase: Ppox (100767777).
Step 8: Protoporphyrin => Heme. Protoporphyrin + Fe2+ <=> Heme + 2 H+ (R00310, EC 4.98.1.1). Catalysed by protoporphyrin/coproporphyrin ferrochelatase: Fech (100764152).

Heme biosynthesis, bacteria, glutamyl-tRNA => coproporphyrin III => heme (module M00926, partly present):
Step 1: L-Glutamyl-tRNA(Glu) => (S)-4-Amino-5-oxopentanoate. Reaction R04109. No gene is listed for this step.
Step 2: (S)-4-Amino-5-oxopentanoate => 5-Aminolevulinate. Reaction R02272. No gene is listed for this step.
Step 3: 5-Aminolevulinate => Porphobilinogen. Reaction R00036 (Alad), as in step 2 of module M00868.
Step 4: Porphobilinogen => Hydroxymethylbilane. Reaction R00084 (Hmbs), as in step 3 of module M00868.
Step 5: Hydroxymethylbilane => Uroporphyrinogen III. Reaction R03165 (Uros), as in step 4 of module M00868.
Step 6: Uroporphyrinogen III => Coproporphyrinogen III. Reaction R03197 (Urod), as in step 5 of module M00868.
Step 7: Coproporphyrinogen III => Coproporphyrin III. Coproporphyrinogen III + 3 Oxygen <=> Coproporphyrin III + 3 Hydrogen peroxide (R04178, EC 1.3.3.15). Catalysed by protoporphyrinogen/coproporphyrinogen III oxidase: Ppox.
Step 8: Coproporphyrin III => Fe-coproporphyrin III. Fe-coproporphyrin III + 2 H+ <=> Coproporphyrin III + Fe2+ (R11329, EC 4.99.1.9). Catalysed by protoporphyrin/coproporphyrin ferrochelatase: Fech.
Step 9: Fe-coproporphyrin III => Heme. Reaction R11522. No gene is listed for this step.

Further reactions:
L-Glutamate => L-Glutamyl-tRNA(Glu). tRNA(Glu) + L-Glutamate + ATP <=> L-Glutamyl-tRNA(Glu) + Diphosphate + AMP (R05578, EC 6.1.1.17). Catalysed by glutamyl-tRNA synthetase: Ears2 (100765390); bifunctional glutamyl/prolyl-tRNA synthetase: Eprs1 (100774338).
Cob(II)yrinate a,c diamide => Adenosyl cobyrinate a,c diamide. 2 ATP + 2 Cob(II)yrinate a,c diamide + [Reduced NADPH---hemoprotein reductase] <=> 2 Triphosphate + 2 Adenosyl cobyrinate a,c diamide + [Oxidized NADPH---hemoprotein reductase] (R12184, EC 2.5.1.17). Catalysed by cob(I)alamin adenosyltransferase: Mmab (100751940).
Cob(I)yrinate a,c diamide => Adenosyl cobyrinate a,c diamide. Cob(I)yrinate a,c diamide + ATP <=> Adenosyl cobyrinate a,c diamide + Triphosphate (R05220, EC 2.5.1.17). Catalysed by cob(I)alamin adenosyltransferase: Mmab.
Uroporphyrinogen I => Coproporphyrinogen I. Uroporphyrinogen I <=> Coproporphyrinogen I + 4 CO2 (R04972, EC 4.1.1.37). Catalysed by uroporphyrinogen decarboxylase: Urod.
Heme <=> Biliverdin + Fe2+. Heme + 3 [Reduced NADPH---hemoprotein reductase] + 3 Oxygen <=> Biliverdin + CO + Fe2+ + 3 [Oxidized NADPH---hemoprotein reductase] + 3 H2O (R00311, EC 1.14.14.18). Catalysed by heme oxygenase 1: Hmox1 (100756872); heme oxygenase 2: Hmox2 (100773727).
Fe2+ => Fe3+. Oxygen + 4 Fe2+ + 4 H+ <=> 4 Fe3+ + 2 H2O (R00078, EC 1.16.3.1). Catalysed by ferritin heavy chain: Fth1 (100689102), 100754563, 100761960, 100765930, 100767129; ceruloplasmin: Cp (100753849); ferritin light chain: Ftl (100753846), 100764157; hephaestin: Hephl1 (100752039), Heph (100753439); ferritin, mitochondrial: 100773523; frataxin: Fxn (100755339).
Biliverdin => Bilirubin. Bilirubin + NAD+ <=> Biliverdin + NADH + H+ (R02391, EC 1.3.1.24). Catalysed by biliverdin reductase: Blvra (100751522); biliverdin reductase / flavin reductase: Blvrb (100768929).
Bilirubin => Bilirubin beta-diglucuronide. 2 UDP-glucuronate + Bilirubin <=> 2 UDP + Bilirubin beta-diglucuronide (R02389, EC 2.4.1.17). Catalysed by glucuronosyltransferase: 100750340, 100750549, 100751325, 100751639, 100751798, 100755423, 100758624, 100762380, 100762673, 100762963, 100763430, 100763538, 100772229, 103158560, 113832765, 113832766, 113832767, 113833621, 118237867, 118237869, 118238327, 118238328.
Bilirubin beta-diglucuronide => D-Urobilinogen. Bilirubin beta-diglucuronide + 2 H2O + 3 Reduced acceptor <=> D-Urobilinogen + 2 D-Glucuronate + 3 Acceptor (R04979, EC 3.2.1.31). Catalysed by beta-glucuronidase: Gusb (100757362).
Biliverdin => Bilirubin. Bilirubin + NADP+ <=> Biliverdin + NADPH + H+ (R02393, EC 1.3.1.24). Catalysed by biliverdin reductase: Blvra; biliverdin reductase / flavin reductase: Blvrb.
Heme => Cytochrome c. Cytochrome c <=> Apocytochrome c + Heme (R02480, EC 4.4.1.17). Catalysed by cytochrome c heme-lyase: 100763541.
Heme => Heme O. Heme + H2O + trans,trans-Farnesyl diphosphate <=> Heme O + Diphosphate (R07411, EC 2.5.1.141). Catalysed by heme o synthase: 100764018.
Heme O => Heme A. Heme O + H2O + 2 Acceptor <=> Heme A + 2 Reduced acceptor (R07412, EC 1.17.99.9). Catalysed by heme a synthase: Cox15 (100751499).
Cob(I)alamin => Cobamide coenzyme. ATP + Cob(I)alamin <=> Triphosphate + Cobamide coenzyme (R01492, EC 2.5.1.17). Catalysed by cob(I)alamin adenosyltransferase: Mmab.
Cobinamide => Adenosyl cobinamide. ATP + Cobinamide <=> Triphosphate + Adenosyl cobinamide (R07268, EC 2.5.1.17). Catalysed by cob(I)alamin adenosyltransferase: Mmab.

Modules complete in this genome:
Heme biosynthesis, animals and fungi, glycine => heme (M00868)
